L-lysine biosynthesis via DAP pathway in Microbispora cellulosiformans

Class: Amino-acid biosynthesis. Proteins placed by automatic annotation (unreviewed entries).

Sub-pathway: (S)-tetrahydrodipicolinate from L-aspartate
Step 1 of 4: aspartate kinase (EC 2.7.2.4). Genes: F5972_29825 (A0A5J5JVM6), F5972_11535 (A0A5J5K3Y4)
  L-aspartate + ATP = 4-phospho-L-aspartate + ADP [RHEA:23776]
Step 2 of 4: aspartate-semialdehyde dehydrogenase (EC 1.2.1.11). Genes: asd (F5972_11530, A0A5J5K3M2)
  L-aspartate 4-semialdehyde + phosphate + NADP(+) = 4-phospho-L-aspartate + NADPH + H(+) [RHEA:24284]
Step 3 of 4: 4-hydroxy-tetrahydrodipicolinate synthase (EC 4.3.3.7). Genes: dapA (F5972_26210, A0A5J5JZL4)
  L-aspartate 4-semialdehyde + pyruvate = (2S,4S)-4-hydroxy-2,3,4,5-tetrahydrodipicolinate + H2O + H(+) [RHEA:34171]
Step 4 of 4: 4-hydroxy-tetrahydrodipicolinate reductase (EC 1.17.1.8). Genes: dapB (F5972_26030, A0A5J5JWB9)
  (S)-2,3,4,5-tetrahydrodipicolinate + NADP(+) + H2O = (2S,4S)-4-hydroxy-2,3,4,5-tetrahydrodipicolinate + NADPH + H(+) [RHEA:35331]
  (S)-2,3,4,5-tetrahydrodipicolinate + NAD(+) + H2O = (2S,4S)-4-hydroxy-2,3,4,5-tetrahydrodipicolinate + NADH + H(+) [RHEA:35323]

Sub-pathway: LL-2,6-diaminopimelate from (S)-tetrahydrodipicolinate (succinylase route)
Step 1 of 3: 2,3,4,5-tetrahydropyridine-2,6-dicarboxylate N-succinyltransferase (EC 2.3.1.117). Genes: dapD (F5972_20880, A0A5J5JYM0)
  (S)-2,3,4,5-tetrahydrodipicolinate + succinyl-CoA + H2O = (S)-2-succinylamino-6-oxoheptanedioate + CoA [RHEA:17325]
Step 3 of 3: succinyl-diaminopimelate desuccinylase (EC 3.5.1.18). Genes: F5972_06900 (A0A5J5K7U0)
  N-succinyl-(2S,6S)-2,6-diaminopimelate + H2O = (2S,6S)-2,6-diaminopimelate + succinate [RHEA:22608]

Sub-pathway: DL-2,6-diaminopimelate from LL-2,6-diaminopimelate
Step 1 of 1: diaminopimelate epimerase (EC 5.1.1.7). Genes: dapF (F5972_26520, A0A5J5JYZ8)
  (2S,6S)-2,6-diaminopimelate = meso-2,6-diaminopimelate [RHEA:15393]

Sub-pathway: L-lysine from DL-2,6-diaminopimelate
Step 1 of 1: diaminopimelate decarboxylase (EC 4.1.1.20). Genes: lysA (F5972_33255, A0A5J5JV39)
  meso-2,6-diaminopimelate + H(+) = L-lysine + CO2 [RHEA:15101]
